Phenylalanine metabolism in Aeromonas bestiarum
Subsystem of Aeromonas_bestiarum_S23_bc23_testmultiplegenomes (TheMEMOLab/SalmonMicrobialGenomeAtlas_SMGA), a genome-scale metabolic model of Aeromonas bestiarum. It holds 5 reactions and 12 genes.
The model file names no subsystems; reactions are grouped by the subsystem or pathway that their identifiers have in BiGG, VMH, KEGG or MetaCyc, so a group may be only a fragment of its pathway.

- NAD+ + CoA + Acetaldehyde <-> H+ + NADH + Acetyl-CoA in the cytosol. acetaldehyde NAD plus oxidoreductase CoA acetylating (EC 1.2.1.10), encoded by (Aeromonas_bestiarum_S23_bc23__testmultiplegenomes.RAST.CDS.981 or Aeromonas_bestiarum_S23_bc23__testmultiplegenomes.RAST.CDS.2145) or Aeromonas_bestiarum_S23_bc23__testmultiplegenomes.RAST.CDS.981.
- 2-Oxoglutarate + L-Phenylalanine <-> L-Glutamate + Phenylpyruvate in the cytosol. L Phenylalanine 2 oxoglutarate aminotransferase (EC 2.6.1.1, 2.6.1.5, 2.6.1.57), encoded by (Aeromonas_bestiarum_S23_bc23__testmultiplegenomes.RAST.CDS.3106 or Aeromonas_bestiarum_S23_bc23__testmultiplegenomes.RAST.CDS.3105) or Aeromonas_bestiarum_S23_bc23__testmultiplegenomes.RAST.CDS.1477 or (Aeromonas_bestiarum_S23_bc23__testmultiplegenomes.RAST.CDS.3148 or Aeromonas_bestiarum_S23_bc23__testmultiplegenomes.RAST.CDS.750 or Aeromonas_bestiarum_S23_bc23__testmultiplegenomes.RAST.CDS.4433).
- O2 + Phenylpyruvate -> CO2 + 2-Hydroxyphenylacetate in the cytosol. Phenylpyruvate oxygen oxidoreductase hydroxylating decarboxylating (EC 1.13.11.27), encoded by Aeromonas_bestiarum_S23_bc23__testmultiplegenomes.RAST.CDS.934.
- O2 + L-Phenylalanine + Tetrahydrobiopterin -> H2O + L-Tyrosine + 6,7-Dihydrobiopterin in the cytosol. L Phenylalanine tetrahydrobiopterin oxygen oxidoreductase 4 hydroxylating (EC 1.14.16.1), encoded by Aeromonas_bestiarum_S23_bc23__testmultiplegenomes.RAST.CDS.1117.
- 4 H+ + NAD+ + (3S)-3-Hydroxyadipyl-CoA <-> NADH + 3-Oxoadipyl-CoA in the cytosol. S 3 hydroxyacyl CoA NAD plus oxidoreductase (EC 1.1.1.157, 1.1.1.35), encoded by Aeromonas_bestiarum_S23_bc23__testmultiplegenomes.RAST.CDS.1519 or Aeromonas_bestiarum_S23_bc23__testmultiplegenomes.RAST.CDS.3787.